Lipoprotein biosynthesis (signal peptide cleavage) in Zoogloea dura

Class: Protein modification. Proteins placed by automatic annotation (unreviewed entries).

Other members. Genes: lspA (HHL15_15415, A0A848G7A1)
